One subsystem of AGORA2 Turicibacter sanguinis ERR2230131, a genome-scale metabolic model of Turicibacter sanguinis ERR2230131, version 2.01: 23 reactions and 16 genes.

1. Carbamoyl-Phosphate Synthase (Glutamine-Hydrolysing), EC 6.3.5.5
   2 ATP + L-glutamine + H2O + Bicarbonate → 2 ADP + Carbamoyl phosphate + L-glutamate + 2 H+ + phosphate  (cytosol)
   Genes: ERR2230131.contigs.RAST.CDS.2096 and ERR2230131.contigs.RAST.CDS.2095

2. aspartate carbamoyltransferase, EC 2.1.3.2
   L-aspartate + Carbamoyl phosphate → N-Carbamoyl-L-aspartate + H+ + phosphate  (cytosol)
   Genes: ERR2230131.contigs.RAST.CDS.2093

3. Dihydroorotase, EC 3.5.2.3
   (S)-dihydroorotate + H2O ⇌ N-Carbamoyl-L-aspartate + H+  (cytosol)
   Genes: ERR2230131.contigs.RAST.CDS.2094

4. CTP Synthase (Glutamine), EC 6.3.4.2
   ATP + L-glutamine + H2O + UTP → ADP + CTP + L-glutamate + 2 H+ + phosphate  (cytosol)
   Genes: ERR2230131.contigs.RAST.CDS.1441

5. dihydoorotic acid dehydrogenase (quinone8), EC 1.3.5.2
   (S)-dihydroorotate + Ubiquinone-8 → Orotate + Ubiquinol-8  (cytosol)
   Genes: ERR2230131.contigs.RAST.CDS.2097 and ERR2230131.contigs.RAST.CDS.2098

6. Orotidine-5-phosphate pyrophosphate phosphoribosyltransferase, EC 2.4.2.10
   Orotate + 5-Phospho-alpha-D-ribose 1-diphosphate → Orotidine 5-phosphate + Diphosphate  (cytosol)
   Genes: ERR2230131.contigs.RAST.CDS.2105

7. Orotidine-5-Phosphate Decarboxylase, EC 4.1.1.23
   H+ + Orotidine 5-phosphate → CO2 + UMP  (cytosol)
   Genes: ERR2230131.contigs.RAST.CDS.2104

8. dihydroorotic acid (menaquinone-8), EC 1.3.5.2
   (S)-dihydroorotate + Menaquinone 8 → Menaquinol 8 + Orotate  (cytosol)
   Genes: ERR2230131.contigs.RAST.CDS.2098 and ERR2230131.contigs.RAST.CDS.2097

9. Uridine Kinase (ATP:Uridine), EC 2.7.1.213, 2.7.1.48
   ATP + Uridine → ADP + H+ + UMP  (cytosol)
   Genes: ERR2230131.contigs.RAST.CDS.2048

10. cytidine kinase (dCTP:Cytidine), EC 2.7.1.48
   Cytidine + dCTP → CMP + dCDP + H+  (cytosol)
   Genes: ERR2230131.contigs.RAST.CDS.2048

11. cytidine kinase (dUTP:Cytidine), EC 2.7.1.48
   Cytidine + dUTP → CMP + dUDP + H+  (cytosol)
   Genes: ERR2230131.contigs.RAST.CDS.2048

12. cytidine kinase (dATP:Cytidine), EC 2.7.1.48
   Cytidine + dATP → CMP + dADP + H+  (cytosol)
   Genes: ERR2230131.contigs.RAST.CDS.2048

13. cytidine kinase (dGTP:Cytidine), EC 2.7.1.48
   Cytidine + dGTP → CMP + dGDP + H+  (cytosol)
   Genes: ERR2230131.contigs.RAST.CDS.2048

14. cytidine kinase (dTTP:Cytidine), EC 2.7.1.48
   Cytidine + dTTP → CMP + dTDP + H+  (cytosol)
   Genes: ERR2230131.contigs.RAST.CDS.2048

15. uridine kinase (GTP:Uridine), EC 2.7.1.48
   GTP + Uridine → GDP + H+ + UMP  (cytosol)
   Genes: ERR2230131.contigs.RAST.CDS.2048

16. uridine kinase (ITP:Uridine), EC 2.7.1.48
   ITP(3-) + Uridine → H+ + IDP(3-) + UMP  (cytosol)
   Genes: ERR2230131.contigs.RAST.CDS.2048

17. uridine kinase (UTP:Uridine), EC 2.7.1.48
   Uridine + UTP → H+ + UDP + UMP  (cytosol)
   Genes: ERR2230131.contigs.RAST.CDS.2048

18. uridine kinase (dCTP:Uridine), EC 2.7.1.48
   dCTP + Uridine → dCDP + H+ + UMP  (cytosol)
   Genes: ERR2230131.contigs.RAST.CDS.2048

19. uridine kinase (dUTP:Uridine), EC 2.7.1.48
   dUTP + Uridine → dUDP + H+ + UMP  (cytosol)
   Genes: ERR2230131.contigs.RAST.CDS.2048

20. uridine kinase (dATP:Uridine), EC 2.7.1.48
   dATP + Uridine → dADP + H+ + UMP  (cytosol)
   Genes: ERR2230131.contigs.RAST.CDS.2048

21. uridine kinase (dGTP:Uridine), EC 2.7.1.48
   dGTP + Uridine → dGDP + H+ + UMP  (cytosol)
   Genes: ERR2230131.contigs.RAST.CDS.2048

22. uridine kinase (dTTP:Uridine), EC 2.7.1.48
   dTTP + Uridine → dTDP + H+ + UMP  (cytosol)
   Genes: ERR2230131.contigs.RAST.CDS.2048

23. yUMP synthetase, EC 4.2.1.70
   alpha-D-Ribose 5-phosphate + uracil ⇌ H2O + Pseudouridine 5-phosphate  (cytosol)
   Genes: (ERR2230131.contigs.RAST.CDS.2019 and ERR2230131.contigs.RAST.CDS.436) or (ERR2230131.contigs.RAST.CDS.2481 and unknown genes and ERR2230131.contigs.RAST.CDS.1817 and (ERR2230131.contigs.RAST.CDS.375 or ERR2230131.contigs.RAST.CDS.686) and unknown gene)

Genes: ERR2230131.contigs.RAST.CDS.2093, ERR2230131.contigs.RAST.CDS.2096, ERR2230131.contigs.RAST.CDS.2095, ERR2230131.contigs.RAST.CDS.1441, ERR2230131.contigs.RAST.CDS.2097, ERR2230131.contigs.RAST.CDS.2098, ERR2230131.contigs.RAST.CDS.2094, ERR2230131.contigs.RAST.CDS.2104, ERR2230131.contigs.RAST.CDS.2105, ERR2230131.contigs.RAST.CDS.2048, ERR2230131.contigs.RAST.CDS.2019, ERR2230131.contigs.RAST.CDS.436, ERR2230131.contigs.RAST.CDS.2481, ERR2230131.contigs.RAST.CDS.1817, ERR2230131.contigs.RAST.CDS.375, ERR2230131.contigs.RAST.CDS.686

Subsystem: Pyrimidine synthesis